Lipopolysaccharide biosynthesis in Methanocaldococcus sp. (strain FS406-22)
Subsystem of Path2Models BMID000000140865, a genome-scale metabolic model of Methanocaldococcus sp. (strain FS406-22). It holds 2 reactions and 2 genes.
The model assigns no subsystems; reactions are grouped by the KEGG pathway of their KEGG reaction, so a group may be only a fragment of its pathway. Arrows are two-way because the pipeline did not curate directions.

- D-glycero-beta-D-manno-heptose 1,7-bisphosphate + H2O ⇌ D-glycero-beta-D-manno-heptose 1-phosphate + phosphate in the intracellular. D-glycero-beta-D-manno-heptose 1,7-bisphosphate 7-phosphohydrolase (EC 3.1.3.82), encoded by MFS40622_RS02015 [MFS40622_0407].
- sedoheptulose 7-phosphate(2-) ⇌ D-glycero-beta-D-manno-heptose 7-phosphate in the intracellular. D-glycero-beta-D-manno-heptose-7-phosphate aldose-ketose-isomerase (EC 5.3.1.28), encoded by gmhA [MFS40622_0411].

Genes: MFS40622_RS02015, gmhA